RNA processing > organelle machinery > RNA modification > C-to-U RNA editing > PPR-type RNA editing factor activities > RNA editing factor (OTP87)
Lonicera japonica, MapMan bin assignment (PLAZA 5.0)

Identifier: 16.11.3.3.4.28
Parent bin: RNA processing > organelle machinery > RNA modification > C-to-U RNA editing > PPR-type RNA editing factor activities

Genes assigned to this bin (1):
- Lj5P111T19
